One subsystem of AGORA2 Parabacteroides chinchillae DSM 29073, a genome-scale metabolic model of Parabacteroides chinchillae DSM 29073, version 2.01: 82 reactions and 98 genes.
Reactions are grouped by the subsystem they have in other AGORA2 strains.

- ATP + H2O => ADP + H+ + phosphate in the cytoplasm. Demand for ATP, Cytosolic, no gene assigned. MetaNetX MNXR892.
- => DNA replication in the cytoplasm. DNA replication, encoded by C4S38_RS04875 and C4S38_RS02035 and unknown genes and C4S38_RS04650 and C4S38_RS14000 and unknown gene and C4S38_RS07665 and C4S38_RS02455 and unknown gene and C4S38_RS14250 and C4S38_RS11450 and C4S38_RS02545 and C4S38_RS04415 and C4S38_RS13320 and C4S38_RS10475 and C4S38_RS07965 and C4S38_RS06335 and unknown genes and C4S38_RS03030 and (C4S38_RS11195 or C4S38_RS12575).
- => Protein biosynthesis in the cytoplasm. Protein biosynthesis, encoded by C4S38_RS11475 and unknown gene and C4S38_RS12035 and C4S38_RS11470 and unknown gene and C4S38_RS05600 and C4S38_RS11650 and C4S38_RS00530 and C4S38_RS10595 and C4S38_RS11645 and C4S38_RS08850 and C4S38_RS11635 and C4S38_RS11625 and C4S38_RS06765 and C4S38_RS11465 and C4S38_RS11695 and C4S38_RS11585 and unknown gene and C4S38_RS11580 and C4S38_RS13180 and C4S38_RS09305 and C4S38_RS11605 and C4S38_RS09310 and C4S38_RS11615 and C4S38_RS03720 and C4S38_RS06760 and unknown gene and C4S38_RS11660 and C4S38_RS04640 and C4S38_RS03650 and C4S38_RS13305 and C4S38_RS13240 and C4S38_RS13750 and C4S38_RS11720 and C4S38_RS05395 and C4S38_RS05230 and C4S38_RS09890 and C4S38_RS15375 and C4S38_RS13175 and C4S38_RS11690 and C4S38_RS13660 and C4S38_RS04850 and C4S38_RS15390 and C4S38_RS11630 and C4S38_RS14780 and C4S38_RS14605 and C4S38_RS11680 and unknown gene and C4S38_RS02025 and unknown gene and C4S38_RS11685 and C4S38_RS02020 and C4S38_RS03385 and C4S38_RS15150 and C4S38_RS04845 and C4S38_RS13170 and C4S38_RS11665 and C4S38_RS11705 and C4S38_RS11560 and C4S38_RS11655 and C4S38_RS11610 and C4S38_RS11700 and C4S38_RS06750 and C4S38_RS11620 and C4S38_RS11510 and C4S38_RS11300 and C4S38_RS04840 and C4S38_RS11575 and C4S38_RS11715 and C4S38_RS10130 and C4S38_RS09295 and C4S38_RS11675 and C4S38_RS11570 and C4S38_RS11955 and C4S38_RS11640 and C4S38_RS04395 and C4S38_RS11670.
- => RNA transcription in the cytoplasm. RNA transcription, encoded by C4S38_RS13160 and C4S38_RS03620 and C4S38_RS05625 and C4S38_RS04725 and unknown gene and C4S38_RS14600 and unknown gene and C4S38_RS05245 and C4S38_RS11565 and C4S38_RS13165 and C4S38_RS14035 and unknown gene and C4S38_RS04050.
Boundary reactions, cytoplasm, leaves the system: 5-deoxyribose.
Boundary reactions, extracellular, both ways: 1,2-Diacyl-sn-glycerol (dioctadecanoyl, n-C18:0); meso-2,6-Diaminoheptanedioate; Acetate; Adenosine; Adenosylcobalamin; L-arabinose; Arabinotriose; calcium(2+); Cob(I)alamin; Cob(II)alamin; Cadmium; Chloride; Carbon dioxide; Co2+; chromate; Cu2+; Cytidine; 2-deoxyadenosine; Deoxycytidine; Deoxyguanosine; Deoxyinosine; Deoxyuridine; Fe2+; Fe3+; Formate; Fumarate; glycolaldehyde; D-glucose; Glycerol; Oxidized glutathione; proton; Water; Hydrogen sulfide; Hg2+; Inosine; potassium; D-lactate; Lactose; L-leucine; L-lysine; Maltose; D-Mannose; mannotriose (beta-1,4); magnesium; Mn2+; Sodium; Ammonium; Nitrate; O2; Ornithine; Lead; Protoheme; hydrogenphosphate; Propionate; Diphosphate; L-proline; Putrescine; Raffinose; L-Rhamnose; L-serine; Siroheme; sulfate; Spermidine; Stachyose; Succinate; Sucrose; Taurine; Thiamin; L-threonine; Thymidine; thiosulfate(2-); Uridine; Xanthine; aldehydo-D-xylose; Zinc.
Boundary reactions, cytoplasm, both ways: Produced biomass; Peptidoglycan polymer (n-1 subunits).

Subsystem: Exchange/demand reaction